A KEGG organism pathway
Organism: Bison bison bison (American bison) (Eukaryotes > Animals > Mammals > Artiodactyla)
Projected from a reference pathway through KEGG orthologs, so not all of it need apply to this organism.

Interactions and regulation (reference wiring, genes placed by orthology)
- Key: -> activation, -| inhibition, => induced expression, =| repressed expression, --- binding, -+- dissociation, ..> indirect effect, -/- lost interaction, ... state change.
- TNFRSF1A -> FADD
- FADD -> CASP8
- CASP8 -> CASP7
- BID group (BID, BCL2L11, PMAIP1, BBC3) -| BCL2/BCL2L1/104980990 [BCL2L1]
- BCL2/BCL2L1/104980990 [BCL2L1] -| BAX; BAK1
- DIABLO -| BIRC3 group (BIRC3, BIRC5, 104984863 [BIRC2_3], 104984445 [XIAP])
- BIRC3 group -| CASP9; CASP7; CASP3
- CASP9 -> CASP7; CASP3
- HTRA2 -| BIRC3 group
- SEPTIN4 -| BIRC3 group
- 104988504 [CYC]/104999778 [CYC]/105002922 [CYC] -> APAF1
- APAF1 -> CASP9
- MAPK9/MAPK10/MAPK8 -> APAF1 (indirect effect)
- BIRC7 -| CASP7
- NGFR -> FADD
- BCL2L1/104980990 [BCL2L1] -| BAK1

Genes
- APAF1 (104982240): apoptotic protease-activating factor 1 isoform X1 [K02084]
- BAX (104995631): apoptosis regulator BAX [K02159]
- BCL2 (104999231): apoptosis regulator Bcl-2 isoform X1 [K02161]
- CASP3 (104985538): caspase-3 [K02187; EC 3.4.22.56]
- FADD (104986928): LOW QUALITY PROTEIN: FAS-associated death domain protein [K02373]
- BOK (104983457): Bcl-2-related ovarian killer protein [K02561]
- NGFR (104990600): LOW QUALITY PROTEIN: tumor necrosis factor receptor superfamily member 16 [K02583]
- TNFRSF1A (104992338): tumor necrosis factor receptor superfamily member 1A [K03158]
- CASP7 (105002606): caspase-7 [K04397; EC 3.4.22.60]
- CASP8 (105003655): caspase-8 [K04398; EC 3.4.22.61]
- CASP9 (104995965): caspase-9 isoform X1 [K04399; EC 3.4.22.62]
- MAPK9 (104981526): mitogen-activated protein kinase 9 isoform X1 [K04440; EC 2.7.11.24]
- MAPK10 (104992939): mitogen-activated protein kinase 10 isoform X1 [K04440; EC 2.7.11.24]
- MAPK8 (104998999): mitogen-activated protein kinase 8 isoform X1 [K04440; EC 2.7.11.24]
- 104980990: bcl-2-like protein 1 [K04570]
- BCL2L1 (104989915): bcl-2-like protein 1 [K04570]
- 104984445: E3 ubiquitin-protein ligase XIAP [K04725; EC 2.3.2.27]
- BID (104992258): BH3-interacting domain death agonist isoform X1 [K04726]
- 104986246: beclin [K08334]
- BECN1 (104990423): beclin-1 [K08334]
- HTRA2 (104980877): serine protease HTRA2, mitochondrial [K08669; EC 3.4.21.108]
- BIRC5 (105000397): baculoviral IAP repeat-containing protein 5 [K08731]
- 104988504: cytochrome c [K08738]
- 104999778: cytochrome c [K08738]
- 105002922: cytochrome c [K08738]
- PMAIP1 (104999240): phorbol-12-myristate-13-acetate-induced protein 1 [K10131]
- BBC3 (104997797): bcl-2-binding component 3 [K10132]
- DIABLO (104989603): diablo homolog, mitochondrial [K10522]
- BIRC6 (104980946): baculoviral IAP repeat-containing protein 6 isoform X1 [K10586; EC 2.3.2.23]
- BAK1 (104994906): bcl-2 homologous antagonist/killer isoform X1 [K14021]
- 104984863: baculoviral IAP repeat-containing protein 2-like [K16060]
- BIRC3 (104991056): baculoviral IAP repeat-containing protein 3 [K16060]
- BIRC7 (104986198): baculoviral IAP repeat-containing protein 7 [K16061]
- BCL2L11 (104980781): bcl-2-like protein 11 isoform X1 [K16341]
- SEPTIN4 (105004101): septin-4 isoform X1 [K16943]

The pathway described above: Apoptosis - multiple species - Bison bison bison (American bison)
KEGG pathway bbis04215
Class: Cellular Processes > Cell growth and death

Apoptosis is an evolutionarily conserved process used by multicellular organisms to developmentally regulate cell number or to eliminate cells that are potentially detrimental to the organism. The major players are caspases, caspase inhibitors, members of the Bcl-2 family of pro- and anti-apoptotic proteins and adaptors of the Ced-4/APAF-1 type. Mammals, by comparison with Caenorhabditis and Drosophila, exhibit highly complex extrinsic and intrinsic pathways for apoptosis induction. However, recent analyses of whole genome sequences from cnidarians (e.g. Hydra) suggest that the caspase and Bcl-2 families were already highly complex in cnidarians and that Caenorhabditis and Drosophila lost many of the genes involved in apoptosis.
